One subsystem of AGORA2 Clostridium butyricum DKU 01, a genome-scale metabolic model of Clostridium butyricum DKU 01, version 2.01: 22 reactions and 30 genes.

- 2-Deoxy-5-hydroxymethylcytidine-5-diphosphate + ATP <=> 2-Deoxy-5-hydroxymethylcytidine-5-triphosphate + ADP in the cytosol. ATP:2-deoxy-5-hydroxymethylcytidine-5-diphosphate phosphotransferase, encoded by ndk.
- cytosine + Water + proton => Ammonium + uracil in the cytosol. Cytosine Deaminase (EC 3.5.4.1), encoded by (WP_003427957.1 or CBDKU1_RS08015) or WP_002579132.1.
- hydrogenphosphate + Uridine <=> alpha-D-Ribose 1-phosphate + uracil in the cytosol. Pyrimidine-Nucleoside Phosphorylase (Uracil) (EC 2.4.2.2, 2.4.2.3), encoded by (FF104_RS14010 or CBDKU1_RS11470) or (CBDKU1_RS02815 or WP_003424907.1).
- cytosine + alpha-D-Ribose 1-phosphate <=> Cytidine + hydrogenphosphate in the cytosol. pyrimidine nucleoside phosphorylase cytosine (EC 2.4.2.2), encoded by CBDKU1_RS11470 or FF104_RS14010.
- Cytidine + Water + proton => Ammonium + Uridine in the cytosol. Cytidine Deaminase (EC 3.5.4.5), encoded by (FF104_RS13795 or FF104_RS15790 or CBDKU1_RS02825 or CBDKU1_RS11265 or cdd) or CBDKU1_RS05035.
- dCMP + Water + proton => dUMP + Ammonium in the cytosol. dCMP deaminase irreversible, encoded by CBDKU1_RS13185.
- dUMP + Water => Deoxyuridine + hydrogenphosphate in the cytosol. 5-Nucleotidase (dUMP) (EC 3.1.3.5, 3.1.3.89), encoded by CBDKU1_RS07870.
- dCTP + 2 Water => dUMP + Ammonium + Diphosphate in the cytosol. dCTP aminohydrolase (dUMP-forming), encoded by FF104_RS15790 or FF104_RS13795 or cdd or CBDKU1_RS02825 or CBDKU1_RS11265.
- (S)-dihydroorotate + Nicotinamide adenine dinucleotide => proton + Nicotinamide adenine dinucleotide - reduced + Orotate in the cytosol. NAD dependent dihydoorotic acid dehydrogenase, encoded by 1306409.3.2092_11.peg or 1306409.3.2093_10.peg.
- 5,6-dihydrouracil + Water => N-carbamoyl-beta-alaninate + proton in the cytosol. Dihydropyrimidinase (5, 6-Dihydrouracil) (EC 3.5.2.2), encoded by (CBDKU1_RS18825 or WP_003432665.1) or (CBDKU1_RS01050 or CBDKU1_RS16585 or CBDKU1_RS10295).
- N-carbamoyl-beta-alaninate + Water + 2 proton => beta-alanine + Carbon dioxide + Ammonium in the cytosol. B-Ureidopropionase (EC 3.5.1.6), encoded by CBDKU1_RS16070.
- dUTP + Water => dUMP + proton + Diphosphate in the cytosol. DUTP Diphosphatase (EC 3.6.1.-, 3.6.1.23, 3.6.1.9), encoded by CBDKU1_RS12290 or (CBDKU1_RS10305 or WP_003428636.1 or WP_002579690.1 or CBDKU1_RS09045).
- 5-Methylcytosine + Water + proton => Ammonium + Thymine in the cytosol. 5-Methylcytosine aminohydrolase (EC 3.5.4.1), encoded by (WP_003427957.1 or CBDKU1_RS08015) or WP_002579132.1.
- proton + Nicotinamide adenine dinucleotide - reduced + Thymine => 5,6-dihydrothymine + Nicotinamide adenine dinucleotide in the cytosol. 5, 6-Dihydrothymine:NAD+ Oxidoreductase (EC 1.3.1.1), encoded by FF104_RS02865.
- 5,6-dihydrothymine + Water => 3-Ureidoisobutyrate + proton in the cytosol. Dihydropyrimidinase (Dihydrothymine) (EC 3.5.2.2), encoded by (WP_003432665.1 or CBDKU1_RS18825) or (CBDKU1_RS10295 or CBDKU1_RS16585 or CBDKU1_RS01050).
- 3-Ureidoisobutyrate + Water + 2 proton => D-3-Amino-isobutanoate + Carbon dioxide + Ammonium in the cytosol. Beta-Ureidopropionase (D-3-Amino-Isobutanoate Forming), encoded by CBDKU1_RS16070.
- Water + UMP => hydrogenphosphate + Uridine in the cytosol. 5-Nucleotidase (UMP) (EC 3.1.3.5), encoded by CBDKU1_RS07870.
- dCMP + Water => Deoxycytidine + hydrogenphosphate in the cytosol. 5-Nucleotidase (dCMP) (EC 3.1.3.5, 3.1.3.89), encoded by CBDKU1_RS07870.
- Deoxycytidine + Water + proton => Deoxyuridine + Ammonium in the cytosol. Deoxycytidine Deaminase (EC 3.5.4.5), encoded by (cdd or CBDKU1_RS02825 or CBDKU1_RS11265 or FF104_RS15790 or FF104_RS13795) or CBDKU1_RS05035.
- CMP + Water => Cytidine + hydrogenphosphate in the cytosol. 5-Nucleotidase (CMP) (EC 3.1.3.5, 3.1.3.91), encoded by CBDKU1_RS07870.
- dTMP + Water => hydrogenphosphate + Thymidine in the cytosol. 5-Nucleotidase (dTMP) (EC 3.1.3.35, 3.1.3.5, 3.1.3.89), encoded by CBDKU1_RS07870.
- 5,6-dihydrouracil + Nicotinamide adenine dinucleotide => proton + Nicotinamide adenine dinucleotide - reduced + uracil in the cytosol. 5, 6-Dihydrouracil:NAD+ Oxidoreductase (EC 1.3.1.1), encoded by FF104_RS02865.

Genes: ndk, CBDKU1_RS16070, WP_003427957.1, CBDKU1_RS08015, WP_002579132.1, FF104_RS13795, FF104_RS15790, CBDKU1_RS02825, CBDKU1_RS11265, cdd, CBDKU1_RS05035, CBDKU1_RS13185, 1306409.3.2092_11.peg, 1306409.3.2093_10.peg, CBDKU1_RS18825, WP_003432665.1, CBDKU1_RS01050, CBDKU1_RS16585, CBDKU1_RS10295, CBDKU1_RS12290, CBDKU1_RS10305, WP_003428636.1, WP_002579690.1, CBDKU1_RS09045, CBDKU1_RS07870, CBDKU1_RS11470, FF104_RS14010, CBDKU1_RS02815, WP_003424907.1, FF104_RS02865

Subsystem: Pyrimidine catabolism